Pathway: Biosynthesis of unsaturated fatty acids - Methylobacterium phyllosphaerae
KEGG pathway mphy01040
Organism: Methylobacterium phyllosphaerae (Prokaryotes > Bacteria > Alphaproteobacteria > Methylobacterium)
The steps and any description are KEGG's general ones. This genome's genes are matched to them by orthology.
Class: Metabolism > Lipid metabolism

Reactions:
Palmitoyl-CoA => Hexadecanoic acid. Palmitoyl-CoA + H2O <=> CoA + Hexadecanoic acid (R01274, EC 3.1.2.2, 3.1.2.20, 3.1.2.-). Catalysed by acyl-CoA thioesterase I: MCBMB27_00607; acyl-CoA thioesterase II: MCBMB27_03111; acyl-CoA thioesterase: MCBMB27_00406, MCBMB27_03294.
